Transport, extracellular in Bacillus paralicheniformis ATCC 9945a (part 2 of 2)
Subsystem of AGORA2 Bacillus paralicheniformis ATCC 9945a, a genome-scale metabolic model of Bacillus paralicheniformis ATCC 9945a, version 2.01. It holds 168 reactions and 192 genes.

85. Glycine betaine transport via proton symport, reversible
   glycine betaine [extracellular space] + proton [extracellular space] <-> glycine betaine [cytosol] + proton [cytosol]
   Genes: BALI_RS15840

86. glycerol-3-phosphate transport in via proton symport irreversible
   Glycerol 3-phosphate [extracellular space] + proton [extracellular space] -> Glycerol 3-phosphate [cytosol] + proton [cytosol]
   Genes: BALI_RS20940

87. Gly-Cys ABC transporter
   ATP [cytosol] + Gly-Cys [extracellular space] + Water [cytosol] -> ADP [cytosol] + Gly-Cys [cytosol] + proton [cytosol] + hydrogenphosphate [cytosol]
   Genes: (BALI_RS04915 or BALI_RS07545 or BALI_RS06695 or BALI_RS06635) or (BALI_RS06650 or BALI_RS07515 or BALI_RS06685) or (BALI_RS06630 or BALI_RS04910 or BALI_RS06690 or BALI_RS07520) or BALI_RS04920 or (BALI_RS06640 or BALI_RS07525 or BALI_RS06225 or BALI_RS06675 or BALI_RS12670)

88. Glycerol Transport via Channel
   Glycerol [cytosol] <-> Glycerol [extracellular space]
   Genes: BALI_RS05415

89. Glycyl-L-glutamine transport via ABC system
   ATP [cytosol] + Glycyl-L-glutamine [extracellular space] + Water [cytosol] -> ADP [cytosol] + Glycyl-L-glutamine [cytosol] + proton [cytosol] + hydrogenphosphate [cytosol]
   Genes: (BALI_RS06635 or BALI_RS06695 or BALI_RS07545 or BALI_RS04915) or (BALI_RS06650 or BALI_RS06685 or BALI_RS07515) or (BALI_RS07520 or BALI_RS06630 or BALI_RS04910 or BALI_RS06690) or BALI_RS04920 or (BALI_RS06640 or BALI_RS12670 or BALI_RS06675 or BALI_RS06225 or BALI_RS07525)

90. Glycyl-L-glutamate transport via ABC system
   ATP [cytosol] + Glycyl-L-glutamate [extracellular space] + Water [cytosol] -> ADP [cytosol] + Glycyl-L-glutamate [cytosol] + proton [cytosol] + hydrogenphosphate [cytosol]
   Genes: (BALI_RS06635 or BALI_RS04915 or BALI_RS07545 or BALI_RS06695) or (BALI_RS07515 or BALI_RS06685 or BALI_RS06650) or (BALI_RS07520 or BALI_RS06690 or BALI_RS04910 or BALI_RS06630) or BALI_RS04920 or (BALI_RS06640 or BALI_RS06225 or BALI_RS06675 or BALI_RS12670 or BALI_RS07525)

91. Transport of Glycylleucine by the Apical Pept1 Amino Acid Transporters
   Glycylleucine [extracellular space] + proton [extracellular space] -> Glycylleucine [cytosol] + proton [cytosol]
   Genes: (BALI_RS04915 or BALI_RS06695 or BALI_RS07545 or BALI_RS06635) or (BALI_RS06650 or BALI_RS07515 or BALI_RS06685) or (BALI_RS06690 or BALI_RS04910 or BALI_RS06630 or BALI_RS07520) or BALI_RS04920 or (BALI_RS06640 or BALI_RS07525 or BALI_RS06225 or BALI_RS12670 or BALI_RS06675)

92. Glycyl-L-methionine transport via ABC system
   ATP [cytosol] + Glycyl-L-methionine [extracellular space] + Water [cytosol] -> ADP [cytosol] + Glycyl-L-methionine [cytosol] + proton [cytosol] + hydrogenphosphate [cytosol]
   Genes: (BALI_RS06635 or BALI_RS07545 or BALI_RS06695 or BALI_RS04915) or (BALI_RS06650 or BALI_RS06685 or BALI_RS07515) or (BALI_RS07520 or BALI_RS06690 or BALI_RS06630 or BALI_RS04910) or BALI_RS04920 or (BALI_RS06225 or BALI_RS06675 or BALI_RS12670 or BALI_RS07525 or BALI_RS06640)

93. Glycyl-L-phenylalanine transport via ABC system
   ATP [cytosol] + Glycylphenylalanine [extracellular space] + Water [cytosol] -> ADP [cytosol] + Glycylphenylalanine [cytosol] + proton [cytosol] + hydrogenphosphate [cytosol]
   Genes: (BALI_RS04915 or BALI_RS07545 or BALI_RS06695 or BALI_RS06635) or (BALI_RS06650 or BALI_RS06685 or BALI_RS07515) or (BALI_RS07520 or BALI_RS06690 or BALI_RS06630 or BALI_RS04910) or BALI_RS04920 or (BALI_RS06640 or BALI_RS06225 or BALI_RS12670 or BALI_RS06675 or BALI_RS07525)

94. Glycyl-L-proline transport via ABC system
   ATP [cytosol] + Glycylproline [extracellular space] + Water [cytosol] -> ADP [cytosol] + Glycylproline [cytosol] + proton [cytosol] + hydrogenphosphate [cytosol]
   Genes: (BALI_RS04915 or BALI_RS06695 or BALI_RS07545 or BALI_RS06635) or (BALI_RS06650 or BALI_RS06685 or BALI_RS07515) or (BALI_RS06690 or BALI_RS04910 or BALI_RS06630 or BALI_RS07520) or BALI_RS04920 or (BALI_RS07525 or BALI_RS06225 or BALI_RS12670 or BALI_RS06675 or BALI_RS06640)

95. Glycyl-L-tyrosine transport via ABC system
   ATP [cytosol] + Glycyl-L-tyrosine [extracellular space] + Water [cytosol] -> ADP [cytosol] + Glycyl-L-tyrosine [cytosol] + proton [cytosol] + hydrogenphosphate [cytosol]
   Genes: (BALI_RS07545 or BALI_RS06695 or BALI_RS04915 or BALI_RS06635) or (BALI_RS07515 or BALI_RS06685 or BALI_RS06650) or (BALI_RS04910 or BALI_RS06630 or BALI_RS06690 or BALI_RS07520) or BALI_RS04920 or (BALI_RS06640 or BALI_RS06675 or BALI_RS12670 or BALI_RS06225 or BALI_RS07525)

96. Glycine Reversible Transport via Proton Symport
   Glycine [extracellular space] + proton [extracellular space] <-> Glycine [cytosol] + proton [cytosol]
   Genes: BALI_RS21150 or BALI_RS03075

97. glycine reversible transport via sodium symport
   Glycine [extracellular space] + Sodium [extracellular space] <-> Glycine [cytosol] + Sodium [cytosol]
   Genes: BALI_RS04410

98. H2O Transport via Diffusion
   Water [extracellular space] <-> Water [cytosol]

99. Heme transport via ABC system, EC 3.6.3.41
   ATP [cytosol] + Water [cytosol] + Protoheme [extracellular space] -> ADP [cytosol] + proton [cytosol] + Protoheme [cytosol] + hydrogenphosphate [cytosol]
   Genes: BALI_RS06030 and BALI_RS06025 and BALI_RS06035

100. hexanesulfonate transport via ABC system
   ATP [cytosol] + Water [cytosol] + hexanesulfonate [extracellular space] -> ADP [cytosol] + proton [cytosol] + hexanesulfonate [cytosol] + hydrogenphosphate [cytosol]
   Genes: BALI_RS05150 and BALI_RS05145 and BALI_RS05140

101. Mercury (Hg+2) ABC transporter
   ATP [cytosol] + Water [cytosol] + Hg2+ [cytosol] -> ADP [cytosol] + proton [cytosol] + Hg2+ [extracellular space] + hydrogenphosphate [cytosol]
   Genes: BALI_RS17715 or BALI_RS17790 or BALI_RS07965

102. Hypoxanthine Transport
   Hypoxanthine [extracellular space] <-> Hypoxanthine [cytosol]
   Genes: BALI_RS15805

103. L-isoleucine reversible transport via proton symport
   proton [extracellular space] + L-isoleucine [extracellular space] <-> proton [cytosol] + L-isoleucine [cytosol]
   Genes: BALI_RS15595 or BALI_RS10490

104. Transport of Inositol via Proton Symport, EC 2.6.1.42
   proton [extracellular space] + myo-inositol [extracellular space] <-> proton [cytosol] + myo-inositol [cytosol]
   Genes: BALI_RS03155 or BALI_RS20895

105. isethionate transport via ABC system
   ATP [cytosol] + Water [cytosol] + Isethionic acid [extracellular space] -> ADP [cytosol] + proton [cytosol] + Isethionic acid [cytosol] + hydrogenphosphate [cytosol]
   Genes: BALI_RS05145 and BALI_RS05150 and BALI_RS05140

106. lactose transport via ABC system (import)
   ATP [cytosol] + Water [cytosol] + Lactose [extracellular space] -> ADP [cytosol] + proton [cytosol] + Lactose [cytosol] + hydrogenphosphate [cytosol]
   Genes: BALI_RS07390 and BALI_RS07395 and BALI_RS07385

107. L-cysteate transport via ABC system
   L-cysteate(1-) [extracellular space] + ATP [cytosol] + Water [cytosol] -> L-cysteate(1-) [cytosol] + ADP [cytosol] + proton [cytosol] + hydrogenphosphate [cytosol]
   Genes: BALI_RS05150 and BALI_RS05145 and BALI_RS05140

108. L-leucine reversible transport via proton symport
   proton [extracellular space] + L-leucine [extracellular space] <-> proton [cytosol] + L-leucine [cytosol]
   Genes: BALI_RS15595 or BALI_RS10490

109. L-lysine transport out via proton antiport reversible
   proton [extracellular space] + L-lysine [cytosol] <-> proton [cytosol] + L-lysine [extracellular space]
   Genes: BALI_RS06415

110. L-Lactate Reversible Transport via Proton Symport
   proton [extracellular space] + L-lactate [extracellular space] <-> proton [cytosol] + L-lactate [cytosol]
   Genes: BALI_RS01895 or BALI_RS18130

111. na1[c]/malate symporter
   L-malate [extracellular space] + Sodium [extracellular space] <-> L-malate [cytosol] + Sodium [cytosol]
   Genes: BALI_RS04325

112. L-malate reversible transport via proton symport
   proton [extracellular space] + L-malate [extracellular space] <-> proton [cytosol] + L-malate [cytosol]
   Genes: BALI_RS04325

113. maltohexaose transport via ABC system
   ATP [cytosol] + Water [cytosol] + Maltohexaose [extracellular space] -> ADP [cytosol] + proton [cytosol] + Maltohexaose [cytosol] + hydrogenphosphate [cytosol]
   Genes: (BALI_RS03680 or BALI_RS21065) or (BALI_RS21060 or BALI_RS03685) or (BALI_RS03675 or BALI_RS21070)

114. Maltotriose transport via ABC system, EC 3.6.3
   ATP [cytosol] + Water [cytosol] + maltotriose [extracellular space] -> ADP [cytosol] + proton [cytosol] + maltotriose [cytosol] + hydrogenphosphate [cytosol]
   Genes: (BALI_RS21065 or BALI_RS03680) and (BALI_RS03685 or BALI_RS21060) and unknown gene and (BALI_RS03675 or BALI_RS21070)

115. maltose transport via ABC system, EC 3.6.3.19
   ATP [cytosol] + Water [cytosol] + Maltose [extracellular space] -> ADP [cytosol] + proton [cytosol] + Maltose [cytosol] + hydrogenphosphate [cytosol]
   Genes: ((BALI_RS06180 or BALI_RS20575) and (BALI_RS20580 or BALI_RS06175) and (BALI_RS20570 or BALI_RS06185)) or BALI_RS05730 or (BALI_RS07385 and BALI_RS07390 and BALI_RS07395) or ((BALI_RS21070 or BALI_RS03675) and (BALI_RS03685 or BALI_RS21060) and (BALI_RS21065 or BALI_RS03680))

116. maltose transport via PEP:Pyr PTS
   Maltose [extracellular space] + Phosphoenolpyruvate [cytosol] -> Maltose 6-phosphate [cytosol] + Pyruvate [cytosol]
   Genes: BALI_RS08000 and unknown genes

117. mannotriose transport via ABC transporter
   ATP [cytosol] + Water [cytosol] + mannotriose (beta-1,4) [extracellular space] -> ADP [cytosol] + proton [cytosol] + mannotriose (beta-1,4) [cytosol] + hydrogenphosphate [cytosol]

118. L-methionyl-L-alanine transport via ABC system
   ATP [cytosol] + Water [cytosol] + L-methionyl-L-alanine [extracellular space] -> ADP [cytosol] + proton [cytosol] + L-methionyl-L-alanine [cytosol] + hydrogenphosphate [cytosol]
   Genes: (BALI_RS06635 or BALI_RS04915 or BALI_RS07545 or BALI_RS06695) or (BALI_RS07515 or BALI_RS06685 or BALI_RS06650) or (BALI_RS07520 or BALI_RS06690 or BALI_RS06630 or BALI_RS04910) or BALI_RS04920 or (BALI_RS06640 or BALI_RS07525 or BALI_RS06225 or BALI_RS06675 or BALI_RS12670)

119. D-methionine transport via ABC system
   ATP [cytosol] + Water [cytosol] + D-Methionine [extracellular space] -> ADP [cytosol] + proton [cytosol] + D-Methionine [cytosol] + hydrogenphosphate [cytosol]
   Genes: (BALI_RS17310 or BALI_RS05300) and (BALI_RS05305 or BALI_RS15945 or BALI_RS17305) and unknown gene

120. L-methionine S-oxide transport via ABC system
   ATP [cytosol] + Water [cytosol] + L-Methionine Sulfoxide [extracellular space] -> ADP [cytosol] + proton [cytosol] + L-Methionine Sulfoxide [cytosol] + hydrogenphosphate [cytosol]
   Genes: (BALI_RS05300 or BALI_RS17310) and unknown gene and (BALI_RS05305 or BALI_RS17305 or BALI_RS15945)

121. L-methionine R-oxide transport via ABC system
   ATP [cytosol] + Water [cytosol] + L-methionine-R-sulfoxide [extracellular space] -> ADP [cytosol] + proton [cytosol] + L-methionine-R-sulfoxide [cytosol] + hydrogenphosphate [cytosol]
   Genes: (BALI_RS05305 or BALI_RS17305 or BALI_RS15945) and unknown gene and (BALI_RS05300 or BALI_RS17310)

122. L-methionine transport via ABC system
   ATP [cytosol] + Water [cytosol] + L-methionine [extracellular space] -> ADP [cytosol] + proton [cytosol] + L-methionine [cytosol] + hydrogenphosphate [cytosol]
   Genes: unknown gene and (BALI_RS05305 or BALI_RS17305 or BALI_RS15945) and (BALI_RS17310 or BALI_RS05300)

123. mannitol transport via PEP:Pyr PTS
   D-Mannitol [extracellular space] + Phosphoenolpyruvate [cytosol] -> D-Mannitol 1-phosphate [cytosol] + Pyruvate [cytosol]
   Genes: unknown gene and BALI_RS02585 and BALI_RS08000 and BALI_RS02585 and BALI_RS02590

124. manganese transport via ABC system, EC 3.6.3.35
   ATP [cytosol] + Water [cytosol] + Mn2+ [extracellular space] -> ADP [cytosol] + proton [cytosol] + Mn2+ [cytosol] + hydrogenphosphate [cytosol]
   Genes: BALI_RS17755 and BALI_RS17745 and BALI_RS17750 and unknown gene

125. manganese transport in via proton symport
   proton [extracellular space] + Mn2+ [extracellular space] -> proton [cytosol] + Mn2+ [cytosol]
   Genes: BALI_RS02695

126. MOPS transport via ABC system
   ATP [cytosol] + Water [cytosol] + 3-(n-Morpholino)Propanesulfonic Acid [extracellular space] -> ADP [cytosol] + proton [cytosol] + 3-(n-Morpholino)Propanesulfonic Acid [cytosol] + hydrogenphosphate [cytosol]
   Genes: BALI_RS05150 and BALI_RS05140 and BALI_RS05145

127. methanesulfonate transport via ABC system (periplasm)
   ATP [cytosol] + Water [cytosol] + methanesulfonate [extracellular space] -> ADP [cytosol] + proton [cytosol] + methanesulfonate [cytosol] + hydrogenphosphate [cytosol]
   Genes: BALI_RS05150 and BALI_RS05145 and BALI_RS05140

128. sodium transport out via proton antiport
   proton [extracellular space] + Sodium [cytosol] -> proton [cytosol] + Sodium [extracellular space]
   Genes: (BALI_RS05775 or BALI_RS10035) or BALI_RS06810 or (BALI_RS06810 and BALI_RS05670)

129. Transport of Ammonium ion, EC 3.2.1.18
   Ammonium [extracellular space] <-> Ammonium [cytosol]

130. nitrite transport in via proton symport, reversible
   proton [extracellular space] + Nitrite [extracellular space] <-> proton [cytosol] + Nitrite [cytosol]
   Genes: (BALI_RS14055 or BALI_RS10420 or BALI_RS01885) or BALI_RS20370

131. nitrate transport in via proton symport
   proton [extracellular space] + Nitrate [extracellular space] -> proton [cytosol] + Nitrate [cytosol]
   Genes: BALI_RS10420 or BALI_RS01885 or BALI_RS14055

132. O2 transport in via diffusion
   O2 [extracellular space] -> O2 [cytosol]

133. Oxalate secretion by diffusion
   oxalate(2-) [cytosol] -> oxalate(2-) [extracellular space]

134. Lead (Pb+2) ABC transporter
   ATP [cytosol] + Water [cytosol] + Lead [cytosol] -> ADP [cytosol] + proton [cytosol] + Lead [extracellular space] + hydrogenphosphate [cytosol]
   Genes: BALI_RS07965 or BALI_RS17790 or BALI_RS17715

135. phosphate transport via ABC system, EC 3.6.3.27
   ATP [cytosol] + Water [cytosol] + hydrogenphosphate [extracellular space] -> ADP [cytosol] + proton [cytosol] + 2 hydrogenphosphate [cytosol]
   Genes: BALI_RS13480 and (BALI_RS13465 or BALI_RS13460) and BALI_RS13470 and BALI_RS13475

136. PIt6b irreversible
   proton [extracellular space] + hydrogenphosphate [extracellular space] -> proton [cytosol] + hydrogenphosphate [cytosol]
   Genes: BALI_RS07355

137. PIt7ir
   3 Sodium [extracellular space] + hydrogenphosphate [extracellular space] -> 3 Sodium [cytosol] + hydrogenphosphate [cytosol]
   Genes: BALI_RS13735 or BALI_RS01305

138. Diphosphate export via proton symport
   proton [cytosol] + Diphosphate [cytosol] -> proton [extracellular space] + Diphosphate [extracellular space]
   Genes: BALI_RS07355

139. proline transporter
   Sodium [extracellular space] + L-proline [extracellular space] <-> Sodium [cytosol] + L-proline [cytosol]
   Genes: BALI_RS20055 or BALI_RS01935

140. riboflavin transport in via proton symport reversible
   proton [extracellular space] + Riboflavin [extracellular space] <-> proton [cytosol] + Riboflavin [cytosol]
   Genes: BALI_RS12300

141. salicin transport via PEP:Pyr PTS
   Phosphoenolpyruvate [cytosol] + Salicin [extracellular space] -> Pyruvate [cytosol] + Salicin 6-phosphate [cytosol]
   Genes: (BALI_RS20740 or BALI_RS20670) and unknown gene and (BALI_RS20670 or BALI_RS20740) and (BALI_RS20670 or BALI_RS20740) and BALI_RS08000

142. D sorbitol transport via PEPPyr PTS
   Phosphoenolpyruvate [cytosol] + D-glucitol [extracellular space] -> Pyruvate [cytosol] + D-Sorbitol 6-phosphate [cytosol]
   Genes: BALI_RS19090 and unknown gene and BALI_RS19100 and BALI_RS19095 and BALI_RS08000

143. L-serine reversible transport via proton symport
   proton [extracellular space] + L-serine [extracellular space] <-> proton [cytosol] + L-serine [cytosol]
   Genes: BALI_RS03075 or BALI_RS21150

144. sulfate transport in via proton symport
   proton [extracellular space] + sulfate [extracellular space] <-> proton [cytosol] + sulfate [cytosol]
   Genes: (BALI_RS08850 or BALI_RS10820) or (BALI_RS21405 or BALI_RS18310)

145. stachyose transport via ABC system (import)
   ATP [cytosol] + Water [cytosol] + Stachyose [extracellular space] -> ADP [cytosol] + proton [cytosol] + hydrogenphosphate [cytosol] + Stachyose [cytosol]

146. succinate transport via proton symport
   proton [extracellular space] + Succinate [extracellular space] <-> proton [cytosol] + Succinate [cytosol]

147. sucrose transport via PEP:Pyr PTS, EC 2.7.1.69
   Phosphoenolpyruvate [cytosol] + Sucrose [extracellular space] -> Pyruvate [cytosol] + Sucrose 6-phosphate [cytosol]
   Genes: (BALI_RS19850 or BALI_RS04660) and (BALI_RS19850 or BALI_RS04660) and unknown gene and BALI_RS08000

148. sulfoacetate transport via ABC system
   ATP [cytosol] + Water [cytosol] + sulfoacetate [extracellular space] -> ADP [cytosol] + proton [cytosol] + hydrogenphosphate [cytosol] + sulfoacetate [cytosol]
   Genes: BALI_RS05150 and BALI_RS05145 and BALI_RS05140

149. taurine transport via ABC system, EC 3.6.3.36
   ATP [cytosol] + Water [cytosol] + Taurine [extracellular space] -> ADP [cytosol] + proton [cytosol] + hydrogenphosphate [cytosol] + Taurine [cytosol]
   Genes: BALI_RS05150 and BALI_RS05140 and BALI_RS05145

150. thiamine transport via ABC system
   ATP [cytosol] + Water [cytosol] + Thiamin [extracellular space] -> ADP [cytosol] + proton [cytosol] + hydrogenphosphate [cytosol] + Thiamin [cytosol]
   Genes: (BALI_RS02035 and unknown genes or (BALI_RS20680 and unknown genes

151. trehalose transport via PEP:Pyr PTS, EC 2.7.1.69
   Phosphoenolpyruvate [cytosol] + Trehalose [extracellular space] -> Pyruvate [cytosol] + alpha,alpha-Trehalose 6-phosphate [cytosol]
   Genes: unknown gene and BALI_RS04415 and BALI_RS04415 and BALI_RS08000

152. L-tryptophan reversible transport via proton symport
   proton [extracellular space] + L-tryptophan [extracellular space] <-> proton [cytosol] + L-tryptophan [cytosol]
   Genes: BALI_RS05880

153. uracil transport in via proton symport
   proton [extracellular space] + uracil [extracellular space] -> proton [cytosol] + uracil [cytosol]
   Genes: BALI_RS08800

154. Urea Transport via Facilitate Diffusion
   Urea [extracellular space] <-> Urea [cytosol]
   Genes: BALI_RS09900

155. L-valine reversible transport via proton symport
   proton [extracellular space] + L-valine [extracellular space] <-> proton [cytosol] + L-valine [cytosol]
   Genes: BALI_RS15595 or BALI_RS10490

156. xanthine transport in via proton symport
   proton [extracellular space] + Xanthine [extracellular space] -> proton [cytosol] + Xanthine [cytosol]
   Genes: BALI_RS19810 or BALI_RS11825

157. D-Xylose Reversible Transport
   aldehydo-D-xylose [extracellular space] <-> aldehydo-D-xylose [cytosol]
   Genes: BALI_RS10345 or BALI_RS14270

158. Major Facilitator (Mfs) Tcdb:2.A.18.6.3
   L-glutamate [extracellular space] + Sodium [extracellular space] -> L-glutamate [cytosol] + Sodium [cytosol]
   Genes: BALI_RS16035 or BALI_RS02745

159. Major Facilitator(MFS) TCDB:2.A.1.14.6
   Chloride [extracellular space] <-> Chloride [cytosol]

160. Copper transport via ABC system, EC 3.6.3.4
   ATP [cytosol] + Cu2+ [extracellular space] + Water [cytosol] -> ADP [cytosol] + Cu2+ [cytosol] + proton [cytosol] + hydrogenphosphate [cytosol]
   Genes: BALI_RS17790 or BALI_RS17715 or BALI_RS07965

161. Copper export via ATPase, EC 3.6.3, 3.6.3.4
   ATP [cytosol] + Cu2+ [cytosol] + Water [cytosol] -> ADP [cytosol] + Cu2+ [extracellular space] + proton [cytosol] + hydrogenphosphate [cytosol]
   Genes: BALI_RS07965 or BALI_RS17790 or BALI_RS17715

162. glucose/mannose:H+ permease
   D-Glutamate [extracellular space] + proton [cytosol] + D-Mannose [cytosol] <-> D-Glutamate [cytosol] + proton [extracellular space] + D-Mannose [extracellular space]
   Genes: BALI_RS19490

163. D-mannose transport via PEP:Pyr PTS
   D-Mannose [extracellular space] + Phosphoenolpyruvate [cytosol] -> D-Mannose 6-phosphate [cytosol] + Pyruvate [cytosol]
   Genes: BALI_RS14290 or ((BALI_RS14305 or BALI_RS10545) and BALI_RS08000 and (BALI_RS14300 or BALI_RS10545) and unknown gene and (BALI_RS14295 or BALI_RS10545))

164. D-mannose transport in via proton symport reversible
   proton [extracellular space] + D-Mannose [extracellular space] <-> proton [cytosol] + D-Mannose [cytosol]
   Genes: BALI_RS19490

165. magnesium transport via ABC system, EC 3.6.3.2
   ATP [cytosol] + Water [cytosol] + magnesium [extracellular space] -> ADP [cytosol] + proton [cytosol] + magnesium [cytosol] + hydrogenphosphate [cytosol]

166. magnesium transport in/out via permease (no H+)
   magnesium [cytosol] <-> magnesium [extracellular space]
   Genes: BALI_RS04600 or BALI_RS19205

167. D-ribose transport out via ABC system
   ATP [cytosol] + Water [cytosol] + D-ribose [cytosol] -> ADP [cytosol] + proton [cytosol] + hydrogenphosphate [cytosol] + D-ribose [extracellular space]
   Genes: BALI_RS18980 and BALI_RS18965 and BALI_RS18975 and BALI_RS18970

168. D-ribose transport via ABC system, EC 3.6.3.17
   ATP [cytosol] + Water [cytosol] + D-ribose [extracellular space] -> ADP [cytosol] + proton [cytosol] + hydrogenphosphate [cytosol] + D-ribose [cytosol]
   Genes: BALI_RS18965 and BALI_RS18975 and BALI_RS18970 and BALI_RS18980